# RNA biosynthesis > organelle machinery > transcriptional regulation

Organism: Utricularia gibba
Source: MapMan bin assignment (PLAZA 5.0)

RNA biosynthesis > organelle machinery > transcriptional regulation > basal transcription factor (Sigma) (9):
- unitig_0.g1361
- unitig_0.g2401
- unitig_0.g2402
- unitig_0.g2565
- unitig_22.g5434
- unitig_37.g12544
- unitig_46.g18814
- unitig_52.g17686
- unitig_8.g4109

RNA biosynthesis > organelle machinery > transcriptional regulation > transcription factor (mTERF) (25):
- unitig_0.g543
- unitig_0.g65
- unitig_21.g20192
- unitig_21.g20420
- unitig_21.g20600
- unitig_22.g5995
- unitig_26.g8992
- unitig_26.g9468
- unitig_37.g11912
- unitig_578.g15928
- unitig_578.g16231
- unitig_578.g16232
- unitig_578.g16233
- unitig_578.g16677
- unitig_578.g16678
- unitig_578.g16713
- unitig_744.g24549
- unitig_744.g24691
- unitig_748.g7863
- unitig_749.g14107
- unitig_8.g4819
- unitig_8.g4821
- unitig_8.g4836
- unitig_85.g27191
- unitig_899.g15274

Identifier: 15.6.2
Parent bin: RNA biosynthesis > organelle machinery
Child terms with annotated genes: RNA biosynthesis > organelle machinery > transcriptional regulation > basal transcription factor (Sigma) (9); RNA biosynthesis > organelle machinery > transcriptional regulation > transcription factor (mTERF) (25)
